Organism: Vulcaniibacterium tengchongense. Proteins placed by automatic annotation (unreviewed entries).

Other members. Genes: efp (EDC50_1253, A0A3N4VQ76)

Pathway: polypeptide chain elongation (protein biosynthesis) in Vulcaniibacterium tengchongense.
